Lipopolysaccharide biosynthesis in Chitinophaga japonensis

Class: Bacterial outer membrane biogenesis. Proteins placed by automatic annotation (unreviewed entries).

Member: 3-deoxy-8-phosphooctulonate synthase (EC 2.5.1.55). Genes: LX66_2619 (A0A562T5K7)
  D-arabinose 5-phosphate + phosphoenolpyruvate + H2O = 3-deoxy-alpha-D-manno-2-octulosonate-8-phosphate + phosphate [RHEA:14053]
